Carbohydrate metabolism > starch metabolism > degradation > maltose metabolism > cytosolic alpha-glucan phosphorylase
Saccharum spontaneum, MapMan bin assignment (PLAZA 5.0)

Identifier: 3.2.3.5.2
Parent bin: Carbohydrate metabolism > starch metabolism > degradation > maltose metabolism

Genes assigned to this bin (2):
- Sspon.03G0037710-1C
- Sspon.03G0004650-1A
